Organism: Sporosarcina globispora. Proteins placed by automatic annotation (unreviewed entries).

Sub-pathway: iminoaspartate from L-aspartate (dehydrogenase route)
Step 1 of 1: aspartate dehydrogenase (EC 1.4.1.21). Genes: nadX (AF332_19385, A0A0M0GFW5)
  L-aspartate + NAD(+) + H2O = oxaloacetate + NH4(+) + NADH + H(+) [RHEA:11788]
  L-aspartate + NADP(+) + H2O = oxaloacetate + NH4(+) + NADPH + H(+) [RHEA:11784]

Sub-pathway: iminoaspartate from L-aspartate (oxidase route)
Step 1 of 1: L-aspartate oxidase (EC 1.4.3.16). Genes: AF332_08850 (A0A0M0GAH0)
  L-aspartate + O2 = iminosuccinate + H2O2 [RHEA:25876]

Sub-pathway: nicotinate D-ribonucleotide from nicotinate
Step 1 of 1: nicotinate phosphoribosyltransferase (EC 6.3.4.21). Genes: AF332_17570 (A0A0M0GG98)
  5-phospho-alpha-D-ribose 1-diphosphate + nicotinate + ATP + H2O = nicotinate beta-D-ribonucleotide + ADP + phosphate + diphosphate [RHEA:36163]
Step 1 of 1: nicotinate phosphoribosyltransferase (EC 6.3.4.21); nicotinate-nucleotide diphosphorylase (carboxylating) (EC 2.4.2.19). Genes: AF332_07790 (A0A0M0GL60)
  5-phospho-alpha-D-ribose 1-diphosphate + nicotinate + ATP + H2O = nicotinate beta-D-ribonucleotide + ADP + phosphate + diphosphate [RHEA:36163]
  nicotinate beta-D-ribonucleotide + CO2 + diphosphate = quinolinate + 5-phospho-alpha-D-ribose 1-diphosphate + 2 H(+) [RHEA:12733]

Sub-pathway: quinolinate from L-kynurenine
Step 2 of 3: kynureninase (EC 3.7.1.3). Genes: kynU (AF332_26040, A0A0M0GJD6)
  3-hydroxy-L-kynurenine + H2O = 3-hydroxyanthranilate + L-alanine + H(+) [RHEA:25143]
  L-kynurenine + H2O = anthranilate + L-alanine + H(+) [RHEA:16813]
Step 3 of 3: 3-hydroxyanthranilate 3,4-dioxygenase (EC 1.13.11.6). Genes: nbaC (AF332_19260, A0A0M0GFU0)
  3-hydroxyanthranilate + O2 = (2Z,4Z)-2-amino-3-carboxymuconate 6-semialdehyde [RHEA:17953]

Sub-pathway: quinolinate from iminoaspartate
Step 1 of 1: quinolinate synthase (EC 2.5.1.72). Genes: nadA (AF332_08865, A0A0M0GAV1)
  iminosuccinate + dihydroxyacetone phosphate = quinolinate + phosphate + 2 H2O + H(+) [RHEA:25888]

Sub-pathway: nicotinate D-ribonucleotide from quinolinate
Step 1 of 1: nicotinate-nucleotide diphosphorylase (carboxylating) (EC 2.4.2.19). Genes: AF332_08855 (A0A0M0GBV2)
  nicotinate beta-D-ribonucleotide + CO2 + diphosphate = quinolinate + 5-phospho-alpha-D-ribose 1-diphosphate + 2 H(+) [RHEA:12733]

Sub-pathway: deamido-NAD(+) from nicotinate D-ribonucleotide
Step 1 of 1: nicotinate-nucleotide adenylyltransferase (EC 2.7.7.18). Genes: nadD (AF332_09225, A0A0M0GAQ7)
  nicotinate beta-D-ribonucleotide + ATP + H(+) = deamido-NAD(+) + diphosphate [RHEA:22860]

Sub-pathway: NAD(+) from deamido-NAD(+) (ammonia route)
Step 1 of 1: NAD(+) synthase (EC 6.3.1.5). Genes: nadE (AF332_17575, A0A0M0GG55)
  deamido-NAD(+) + NH4(+) + ATP = AMP + diphosphate + NAD(+) + H(+) [RHEA:21188]

Pathway: NAD(+) biosynthesis (cofactor biosynthesis) in Sporosarcina globispora.
